Streptomycin biosynthesis - Methylococcus capsulatus
KEGG pathway mca00521
Organism: Methylococcus capsulatus (Prokaryotes > Bacteria > other Gammaproteobacteria > Methylococcus)
Projected from a reference pathway through KEGG orthologs, so not all of it need apply to this organism.
Class: Metabolism > Biosynthesis of other secondary metabolites

[dTDP-L-Rha biosynthesis, Glc-1P => dTDP-L-Rha (module M00793, complete in this genome)]
1) D-Glucose 1-phosphate => dTDP-glucose. dTTP + D-Glucose 1-phosphate <=> Diphosphate + dTDP-glucose (R02328, EC 2.7.7.24). Catalysed by glucose-1-phosphate thymidylyltransferase: rfbA (MCA1283).
2) dTDP-glucose => dTDP-4-oxo-6-deoxy-D-glucose. dTDP-glucose <=> dTDP-4-oxo-6-deoxy-D-glucose + H2O (R06513, EC 4.2.1.46). Catalysed by dTDP-glucose 4,6-dehydratase: rfbB (MCA1282).
3) dTDP-4-oxo-6-deoxy-D-glucose <=> dTDP-4-dehydro-beta-L-rhamnose (R06514, EC 5.1.3.13). Catalysed by dTDP-4-dehydrorhamnose 3,5-epimerase: rfbC (MCA1284).
4) dTDP-4-dehydro-beta-L-rhamnose => dTDP-L-rhamnose. dTDP-L-rhamnose + NADP+ <=> dTDP-4-dehydro-beta-L-rhamnose + NADPH + H+ (R02777, EC 1.1.1.133). Catalysed by dTDP-4-dehydrorhamnose reductase: rfbD (MCA1285).

[Further reactions]
* D-Glucose 1-phosphate <=> D-Glucose 6-phosphate (R08639, EC 5.4.2.2). Catalysed by phosphoglucomutase: pgm (MCA0607); phosphomannomutase / phosphoglucomutase: MCA2782.
* 1D-myo-Inositol 3-phosphate => myo-Inositol. 1D-myo-Inositol 3-phosphate + H2O <=> myo-Inositol + Orthophosphate (R01187, EC 3.1.3.25). Catalysed by myo-inositol-1(or 4)-monophosphatase: MCA2471, MCA2609.
* D-Glucose => D-Glucose 6-phosphate. ATP + D-Glucose <=> ADP + D-Glucose 6-phosphate (R00299, EC 2.7.1.2). Catalysed by glucokinase: glk (MCA0561).

[Modules complete in this genome]
* dTDP-L-Rha biosynthesis, Glc-1P => dTDP-L-Rha (M00793)
